Organism: Aurantiacibacter spongiae. Proteins placed by automatic annotation (unreviewed entries).

Member: 3-hydroxyacyl-CoA dehydrogenase (EC 1.1.1.35). Genes: EG799_02665 (A0A3N5D7U4), EG799_03355 (A0A3N5DJA3)
  a (3S)-3-hydroxyacyl-CoA + NAD(+) = a 3-oxoacyl-CoA + NADH + H(+) [RHEA:22432]

Pathway: fatty acid beta-oxidation (lipid metabolism) in Aurantiacibacter spongiae.
